Cobalamin transport and metabolism - Xiphophorus hellerii (green swordtail)
KEGG pathway xhe04980
Organism: Xiphophorus hellerii (green swordtail) (Eukaryotes > Animals > Fishes > other Teleostei)
Projected from a reference pathway through KEGG orthologs, so not all of it need apply to this organism.
Class: Organismal Systems > Digestive system

[Interactions and regulation (reference wiring, genes placed by orthology)]
  znf143b binds hcfc1a/hcfc1b.
  znf143b is linked to thap11 (relation type not given).
  hcfc1a/hcfc1b induces expression of mmachc.
  mmab activates Cob(II)alamin by binding.
  Cobamide coenzyme activates mmut.
  Cobamide coenzyme binds mmaa.
  mmaa binds mmut.
  tcn2 binds Cyanocobalamin/Methylcobalamin/Cobamide coenzyme.
  tcn2 dissociates from Cyanocobalamin/Methylcobalamin/Cobamide coenzyme.
  Hydroxocobalamin/Cyanocobalamin/Methylcobalamin activates mmachc by binding.
  Cob(II)alamin binds mmadhca/116723201 [MMADHC].
  Cob(II)alamin activates mmadhca/116723201 [MMADHC] by binding.
  mmadhca/116723201 [MMADHC] changes state to Cob(II)alamin.
  [Methionine synthase]-cob(II)alamin activates mtrr by binding.

[Genes]
  mtr (116727287): methionine synthase [K00548; EC 2.1.1.13]
  mtrr (116711923): methionine synthase reductase [K00597; EC 1.16.1.8]
  mmab (116730231): cob(I)alamin adenosyltransferase [K00798; EC 2.5.1.17]
  mmut (116733970): methylmalonyl-CoA mutase, mitochondrial [K01847; EC 5.4.99.2]
  abcd4 (116734258): ATP-binding cassette sub-family D member 4 isoform X1 [K05678; EC 7.6.2.8]
  mmaa (116719990): GTPase [K07588; EC 3.6.5.-]
  prdx2 (116719859): peroxiredoxin 1 [K13279; EC 1.11.1.24]
  prdx1 (116721154): peroxiredoxin 1 [K13279; EC 1.11.1.24]
  lmbrd1 (116713327): probable lysosomal cobalamin transporter [K14617]
  mmachc (116725181): cyanocobalamin reductase (cyanide-eliminating) / alkylcobalamin dealkylase [K14618; EC 1.16.1.6, 2.5.1.151]
  tcn2 (116729738): transcobalamin-2 [K14619]
  hcfc1a (116710053): host cell factor 1 [K14966]
  hcfc1b (116720723): host cell factor 2-like [K14966]
  znf143b (116737135): zinc finger protein 143 isoform X1 [K20828]
  thap11 (116719028): THAP domain-containing protein 11 [K23211]
  mmadhca (116716208): cobalamin trafficking protein CblD [K26006]
  116723201: cobalamin trafficking protein CblD [K26006]
